EMBL GEMs Fructobacillus ficulneus JCM 12225: Membrane Lipid Metabolism
Organism: Fructobacillus ficulneus JCM 12225
7 reactions and 5 genes.
The model file names no subsystems; reactions are grouped by the subsystem or pathway that their identifiers have in BiGG, VMH, KEGG or MetaCyc, so a group may be only a fragment of its pathway.

1. Acetyl-CoA C-acetyltransferase (ACACT1r), EC 2.3.1.9
   2 Acetyl-CoA ⇌ Acetoacetyl-CoA + CoA  (cytosol)

2. Acetyl-CoA carboxylase (ACCOAC), EC 6.4.1.2
   Acetyl-CoA + ATP + Bicarbonate → ADP + H+ + Malonyl-CoA + Phosphate  (cytosol)

3. Malonyl-CoA-ACP transacylase (MCOATA), EC 2.3.1.86
   Acyl carrier protein + Malonyl-CoA ⇌ CoA + Malonyl-[acyl-carrier protein]  (cytosol)
   Genes: WP_061992701.1 or (WP_061992701.1 and WP_061993048.1)

4. Beta-ketoacyl-ACP synthase (KAS14), EC 2.3.1.86
   Acetyl-ACP + H+ + Malonyl-[acyl-carrier protein] → Acyl carrier protein + Acetoacetyl-ACP + CO2  (cytosol)
   Genes: WP_061992699.1 or WP_061992703.1

5. Acetyl-CoA ACP transacylase (ACOATA), EC 2.3.1.86
   Acyl carrier protein + Acetyl-CoA ⇌ Acetyl-ACP + CoA  (cytosol)
   Genes: WP_061992699.1 or WP_061992703.1 or (WP_061992673.1 and WP_061993048.1) or (WP_061992699.1 and WP_061993048.1)

6. Beta-ketoacyl-ACP synthase (2) (KAS15), EC 2.3.1.180
   Acetyl-CoA + H+ + Malonyl-[acyl-carrier protein] → Acetoacetyl-ACP + CO2 + CoA  (cytosol)
   Genes: WP_061992673.1 or WP_061992699.1 or WP_061992703.1

7. Malonyl-ACP decarboxylase (MACPD), EC 4.1.1.87
   H+ + Malonyl-[acyl-carrier protein] → Acetyl-ACP + CO2  (cytosol)
   Genes: WP_061992699.1 or WP_061992703.1

Genes: WP_061992699.1, WP_061992703.1, WP_061992673.1, WP_061993048.1, WP_061992701.1